AMP biosynthesis via de novo pathway in Massilia arenae

Class: Purine metabolism. Proteins placed by automatic annotation (unreviewed entries).

Sub-pathway: AMP from IMP
Step 1 of 2: adenylosuccinate synthase (EC 6.3.4.4). Genes: purA (FVD38_00565, A0A5C7G857)
  IMP + L-aspartate + GTP = N(6)-(1,2-dicarboxyethyl)-AMP + GDP + phosphate + 2 H(+) [RHEA:15753]
Step 2 of 2: adenylosuccinate lyase (EC 4.3.2.2). Genes: purB (FVD38_15860, A0A5C7FVA6)
  (2S)-2-[5-amino-1-(5-phospho-beta-D-ribosyl)imidazole-4-carboxamido]succinate = 5-amino-1-(5-phospho-beta-D-ribosyl)imidazole-4-carboxamide + fumarate [RHEA:23920]
  N(6)-(1,2-dicarboxyethyl)-AMP = fumarate + AMP [RHEA:16853]
